L-histidine biosynthesis in Batrachochytrium dendrobatidis JAM81

Class: Amino-acid biosynthesis. Proteins placed by automatic annotation (unreviewed entries).

Sub-pathway: L-histidine from 5-phospho-alpha-D-ribose 1-diphosphate
Step 1 of 9: ATP phosphoribosyltransferase (EC 2.4.2.17). Genes: BATDEDRAFT_30881 (F4PDK2)
  1-(5-phospho-beta-D-ribosyl)-ATP + diphosphate = 5-phospho-alpha-D-ribose 1-diphosphate + ATP [RHEA:18473]
Step 3 of 9: phosphoribosyl-AMP cyclohydrolase (EC 3.5.4.19); phosphoribosyl-ATP diphosphatase (EC 3.6.1.31); histidinol dehydrogenase (EC 1.1.1.23). Genes: BATDEDRAFT_9548 (F4NW64)
  1-(5-phospho-beta-D-ribosyl)-5'-AMP + H2O = 1-(5-phospho-beta-D-ribosyl)-5-[(5-phospho-beta-D-ribosylamino)methylideneamino]imidazole-4-carboxamide [RHEA:20049]
  1-(5-phospho-beta-D-ribosyl)-ATP + H2O = 1-(5-phospho-beta-D-ribosyl)-5'-AMP + diphosphate + H(+) [RHEA:22828]
  L-histidinol + 2 NAD(+) + H2O = L-histidine + 2 NADH + 3 H(+) [RHEA:20641]
Step 4 of 9: 1-(5-phosphoribosyl)-5-[(5-phosphoribosylamino)methylideneamino]imidazole-4-carboxamide isomerase (EC 5.3.1.16). Genes: BATDEDRAFT_11553 (F4P328)
  1-(5-phospho-beta-D-ribosyl)-5-[(5-phospho-beta-D-ribosylamino)methylideneamino]imidazole-4-carboxamide = 5-[(5-phospho-1-deoxy-D-ribulos-1-ylimino)methylamino]-1-(5-phospho-beta-D-ribosyl)imidazole-4-carboxamide [RHEA:15469]
Step 5 of 9: imidazole glycerol-phosphate synthase (EC 4.3.2.10); glutaminase (EC 3.5.1.2). Genes: BATDEDRAFT_9115 (F4NRH1)
  5-[(5-phospho-1-deoxy-D-ribulos-1-ylimino)methylamino]-1-(5-phospho-beta-D-ribosyl)imidazole-4-carboxamide + L-glutamine = D-erythro-1-(imidazol-4-yl)glycerol 3-phosphate + 5-amino-1-(5-phospho-beta-D-ribosyl)imidazole-4-carboxamide + L-glutamate + H(+) [RHEA:24793]
  L-glutamine + H2O = L-glutamate + NH4(+) [RHEA:15889]
Step 6 of 9: imidazoleglycerol-phosphate dehydratase (EC 4.2.1.19). Genes: BATDEDRAFT_10598 (F4P002)
  D-erythro-1-(imidazol-4-yl)glycerol 3-phosphate = 3-(imidazol-4-yl)-2-oxopropyl phosphate + H2O [RHEA:11040]
Step 8 of 9: histidinol-phosphatase (EC 3.1.3.15). Genes: BATDEDRAFT_10054 (F4NZ26)
  L-histidinol phosphate + H2O = L-histidinol + phosphate [RHEA:14465]
